Organism: Facklamia hominis CCUG 36813. Proteins placed by automatic annotation (unreviewed entries).

Sub-pathway: D-fructose 6-phosphate from N-acetylneuraminate
Step 5 of 5: glucosamine-6-phosphate deaminase (EC 3.5.99.6). Genes: nagB (HMPREF9706_01047, K1LRW1)
  alpha-D-glucosamine 6-phosphate + H2O = beta-D-fructose 6-phosphate + NH4(+) [RHEA:12172]

Pathway: N-acetylneuraminate degradation (amino-sugar metabolism) in Facklamia hominis CCUG 36813.
